# Lbr
Organism: Mus musculus (translated from human by orthology)
Evidence: text mining, prediction, high-throughput screens or automatic expansion of pathway diagrams; not curated as such by hand
Identifier: Q3U9G9
Protein name: Delta(14)-sterol reductase LBR

Text-mined or predicted regulation:
- Ahctf1 (Protein ELYS) acts on Lbr [REACH; PMID 27802161]
- Akt1 (RAC-alpha serine/threonine-protein kinase) acts on Lbr [NetworKIN; PMID 17570479]
- Cdk2 (Cyclin-dependent kinase 2) acts on Lbr [NetworKIN; PMID 17570479]
- Clk1 (Dual specificity protein kinase CLK1) acts on Lbr [NetworKIN; PMID 17570479]
- Gsk3b (Glycogen synthase kinase-3 beta) acts on Lbr [NetworKIN; PMID 17570479]
- Mapk14 (Mitogen-activated protein kinase 14) acts on Lbr [NetworKIN; PMID 17570479]
- Pak2 (Serine/threonine-protein kinase PAK 2) acts on Lbr [Sparser; PMID 20576617]
- Prkcb (Protein kinase C beta type) acts on Lbr [NetworKIN; PMID 17570479]
- Rps6ka3 (Ribosomal protein S6 kinase alpha-3) acts on Lbr [NetworKIN; PMID 17570479]
- Sgk1 (Serine/threonine-protein kinase Sgk1) acts on Lbr [NetworKIN; PMID 17570479]
- Cebpe (CCAAT/enhancer-binding protein epsilon) induces transcription of Lbr [ExTRI; PMID 18621876]
- Sp1 induces transcription of Lbr [ExTRI; PMID 10652194]
- Transcription factors without a cited paper, each regulates transcription of Lbr: Bach1 [ARACNe-GTEx, HOCOMOCO, ReMap, DoRothEA confidence B]; Bach2 [HOCOMOCO, JASPAR, ReMap, DoRothEA confidence C]; Ccnt2, Gata1, Maff, Mafk [ENCODE-proximal]; E2f1 [ENCODE-proximal, RegNetwork, TRED, DoRothEA confidence D]; E2f2 [RegNetwork, TRED, DoRothEA confidence D]; E2f4, Egr1, Mitf, Stat1, Tfap2c [PAZAR, DoRothEA confidence D]; Foxp1, Hnf1b, Hoxa9, Smad4, Thap1 [ReMap, DoRothEA confidence D]; Nfyb [ARACNe-GTEx, ReMap, DoRothEA confidence C]
- Phosphorylation at Ser71 by Ahctf1 [REACH; PMID 27802161]; Pak2 [Sparser; PMID 20576617]; Mapk14 [KEA; PMID 17570479]
- Phosphorylation at Ser78 by Clk1 [KEA; PMID 17570479]
- Phosphorylation at Ser80 by Cdk1 [KEA; PMID 17570479]; Akt1 [KEA; PMID 17570479]; Gsk3b [KEA; PMID 17570479]; Prkcb [KEA; PMID 17570479]; Rps6ka3 [KEA; PMID 17570479]
- Phosphorylation at Ser82 by Sgk1 [KEA; PMID 17570479]
- Phosphorylation at Ser84 by Cdk2 [KEA; PMID 17570479]; Gsk3b [KEA; PMID 17570479]; Sgk1 [KEA; PMID 17570479]
- Phosphorylation at Ser86 by Ahctf1 [REACH; PMID 27802161]